Tyrosine, Tryptophan, and Phenylalanine Metabolism in Geodermatophilus soli DSM 45843
Subsystem of EMBL GEMs Geodermatophilus soli DSM 45843, a genome-scale metabolic model of Geodermatophilus soli DSM 45843. It holds 20 reactions and 25 genes.
The model file names no subsystems; reactions are grouped by the subsystem or pathway that their identifiers have in BiGG, VMH, KEGG or MetaCyc, so a group may be only a fragment of its pathway.

1. 3-deoxy-D-arabino-heptulosonate 7-phosphate synthetase, EC 2.5.1.54
   D-Erythrose 4-phosphate + H2O + Phosphoenolpyruvate → 2-Dehydro-3-deoxy-D-arabino-heptonate 7-phosphate + Phosphate  (cytosol)
   Genes: WP_091245672.1 or WP_091248132.1

2. 3-dehydroquinate synthase, EC 4.2.3.4
   2-Dehydro-3-deoxy-D-arabino-heptonate 7-phosphate → 3-Dehydroquinate + Phosphate  (cytosol)
   Genes: WP_091245240.1 or WP_091246757.1

3. 3-dehydroquinate dehydratase, irreversible, EC 4.2.1.10
   3-Dehydroquinate → 3-Dehydroshikimate + H2O  (cytosol)
   Genes: WP_091245237.1 or WP_091247254.1

4. Shikimate dehydrogenase, EC 1.1.1.282
   3-Dehydroshikimate + H+ + NADPH ⇌ NADP+ + Shikimate  (cytosol)
   Genes: WP_091237660.1 or WP_091245247.1

5. Shikimate kinase, EC 2.7.1.71
   ATP + Shikimate → ADP + H+ + Shikimate 5-phosphate  (cytosol)
   Genes: WP_091245742.1

6. 3-phosphoshikimate 1-carboxyvinyltransferase, EC 2.5.1.19
   Phosphoenolpyruvate + Shikimate 5-phosphate ⇌ 5-O-(1-Carboxyvinyl)-3-phosphoshikimate + Phosphate  (cytosol)
   Genes: WP_091242332.1

7. Chorismate synthase, EC 4.2.3.5
   5-O-(1-Carboxyvinyl)-3-phosphoshikimate → Chorismate + Phosphate  (cytosol)
   Genes: WP_091245244.1

8. Anthranilate synthase, EC 4.1.3.27
   Chorismate + L-Glutamine → Anthranilate + L-Glutamate + H+ + Pyruvate  (cytosol)
   Genes: WP_091245354.1

9. Anthranilate phosphoribosyltransferase, EC 2.4.2.18
   Anthranilate + 5-Phospho-alpha-D-ribose 1-diphosphate → Diphosphate + N-(5-Phospho-D-ribosyl)anthranilate  (cytosol)
   Genes: WP_091248641.1

10. Phosphoribosylanthranilate isomerase (irreversible), EC 5.3.1.24
   N-(5-Phospho-D-ribosyl)anthranilate → 1-(2-Carboxyphenylamino)-1-deoxy-D-ribulose 5-phosphate  (cytosol)
   Genes: WP_091245394.1

11. Indole-3-glycerol-phosphate synthase, EC 4.1.1.48
   1-(2-Carboxyphenylamino)-1-deoxy-D-ribulose 5-phosphate + H+ → C'-(3-Indolyl)-glycerol 3-phosphate + CO2 + H2O  (cytosol)
   Genes: WP_091245774.1

12. Tryptophan synthase (indoleglycerol phosphate), EC 4.2.1.20
   C'-(3-Indolyl)-glycerol 3-phosphate + L-Serine → Glyceraldehyde 3-phosphate + H2O + L-Tryptophan  (cytosol)
   Genes: WP_091245350.1 and WP_091245772.1

13. Tryptophan synthase (indoleglycerol phosphate), EC 4.2.1.20
   C'-(3-Indolyl)-glycerol 3-phosphate → Glyceraldehyde 3-phosphate + Indole  (cytosol)
   Genes: WP_091245350.1 and WP_091245772.1

14. Tryptophan synthase (indole), EC 4.2.1.20
   Indole + L-Serine → H2O + L-Tryptophan  (cytosol)
   Genes: WP_091245350.1 and WP_091245772.1

15. Phenylalanine transaminase, EC 2.6.1.9
   2-Oxoglutarate + L-Phenylalanine ⇌ L-Glutamate + Phenylpyruvate  (cytosol)
   Genes: WP_091238218.1 or WP_091239426.1 or WP_091246162.1 or WP_091247708.1

16. Tyrosine transaminase, EC 2.6.1.1, 2.6.1.5, 2.6.1.57
   2-Oxoglutarate + L-Tyrosine ⇌ 3-(4-Hydroxyphenyl)pyruvate + L-Glutamate  (cytosol)
   Genes: WP_091238218.1 or WP_091239426.1 or WP_091246162.1 or WP_091247708.1

17. Chorismate mutase, EC 5.4.99.5
   Chorismate → Prephenate  (cytosol)
   Genes: WP_091242016.1

18. Prephenate dehydrogenase, EC 1.3.1.12
   NAD+ + Prephenate → 3-(4-Hydroxyphenyl)pyruvate + CO2 + NADH  (cytosol)
   Genes: WP_091246391.1

19. Prephenate dehydratase, EC 4.2.1.91
   H+ + Prephenate → CO2 + H2O + Phenylpyruvate  (cytosol)
   Genes: WP_091246638.1

20. Indole 3 pyruvate decarboxylase, EC 4.1.1.74
   H+ + Indolepyruvate ⇌ CO2 + Indole 3 acetaldehyde  (cytosol)
   Genes: WP_091247214.1